superpathway of thiamine diphosphate biosynthesis III (eukaryotes)

Organism: Cucumis melo
Source: MuskmelonCyc enzyme list, placed on PMN pathways by enzyme name (computationally predicted pathway/genome database)

Identifier: THISYNARA-PWY
Synonyms: vitamin B1 biosynthesis IV (eukaryotes); thiamine diphosphate biosynthesis (plants)
Pathway class: Thiamine Biosynthesis
Sub-pathways: thiamine diphosphate biosynthesis IV (eukaryotes); 4-amino-2-methyl-5-diphosphomethylpyrimidine biosynthesis
Evidence in the reference record: computational

Summary (from the reference record of this pathway):
General Background Thiamine diphosphate, also known as vitamin B1, is known to play a fundamental role in energy metabolism. It is an essential cofactor for a variety of enzymes such as transketolase, pyruvate dehydrogenase, pyruvate decarboxylase, and α-ketoglutarate dehydrogenase [PMID 15326535]. Its discovery followed from the original early research on the anti-beriberi factor found in rice bran. Beriberi, a neurological disease, was particularly prevalent in Asia, where the refining of rice resulted in the removal of the thiamine-containing husk. Thiamine is synthesized de novo by microorganisms, plants and some lower eukaryotes (e.g. Plasmodium), but not by higher eukaryotes, which must obtain it through their diet. About This Pathway The thiamine biosynthesis pathway illustrated here has been most extensively studied in the yeast Saccharomyces cerevisiae and the plant Arabidopsis thaliana col. Thiamine phosphate is formed by the coupling of two moieties, the pyrimidine 4-amino-2-methyl-5-(diphosphomethyl)pyrimidine and the thiazole 4-methyl-5-(2-phosphooxyethyl)thiazole, which are produced by two different pathways. In eukaryotes thiamine phosphate is first dephosphorylated intothiamine, which is diphosphorylated to thiamine diphosphate, the activive form of thiamine. The occurrence of thiamine triphosphate in plants has also been demonstrated; however the physiological function of that compound remains to be shown [PMID 12943234]. While many of the enzymes involved in eukaryotic thiamine biosynthesis have been identified, most of the enzymes have not been extensively characterized at a biochemical level. Moreover, several steps in the pathway require further clarification. For example, the source of the sulfur in thiazole has not been identified, and the gene encoding the putative TMP phosphatase has not been discovered. The subcellular compartmentalization of thiamine biosynthesis is also a subject of on-going investigation. The Arabidopsis proteins TH1, ThiC, and TH1 all localize to the chloroplasts [PMID 18048325, 18332905, 17174261, 11575719], but THI1 can also localize to the mitochondria [PMID 11575719]. The downstream TPK1 and TPK2 enzymes are both cytosolic in Arabidopsis [PMID 17611796], suggesting that intermediates in the vitamin B1 biosynthesis pathway may need to be transported out of organelles for thiamine diphosphate synthesis to be completed. In addition, because TPP is used as a cofactor for enzymes present in different organelles, TPP transporters likely exist as well [PMID 17611796].

Steps:
[4-amino-2-methyl-5-diphosphomethylpyrimidine biosynthesis]
1. S-adenosyl-L-methionine + 5-amino-1-(5-phospho-β-D-ribosyl)imidazole => 4-amino-2-methyl-5-(phosphooxymethyl)pyrimidine + 5'-deoxyadenosine + L-methionine + formate + carbon monoxide + 3 H+ (EC 4.1.99.17; PYRIMSYN1-RXN)
   enzyme: phosphomethylpyrimidine synthase, encoded by MELO3C020563.2
2. 4-amino-2-methyl-5-(phosphooxymethyl)pyrimidine + ATP => 4-amino-2-methyl-5-(diphosphooxymethyl)pyrimidine + ADP (EC 2.7.4.7; PYRIMSYN3-RXN)
   enzyme: phosphomethylpyrimidine kinase, encoded by MELO3C022605.2
[thiazole biosynthesis III]
3. glycine + a [protein]-L-cysteine + NAD+ => 2-carboxylate-4-methyl-5-beta-(ethyl adenosine 5-diphosphate) thiazole + nicotinamide + a [protein]-2-aminoprop-2-enoate + 3 H2O + 2 H+ (EC 2.4.2.60; RXNQT-4300)
4. 2-carboxylate-4-methyl-5-beta-(ethyl adenosine 5-diphosphate) thiazole + H2O => AMP + 4-methyl-5-(2-phosphooxyethyl)thiazole + CO2 + H+ (RXNQT-4301)
[thiamine diphosphate biosynthesis IV (eukaryotes)]
5. 4-methyl-5-(2-phosphooxyethyl)thiazole + 4-amino-2-methyl-5-(diphosphooxymethyl)pyrimidine + H+ => thiamine phosphate + diphosphate (EC 2.5.1.3; THI-P-SYN-RXN)
   enzyme: thiamine phosphate synthase, encoded by MELO3C017079.2, MELO3C022605.2
6. thiamine phosphate + H2O => thiamine + phosphate (EC 3.1.3.100; RXNQT-4191)
   no enzyme is linked to this step in the database
7. thiamine + ATP => H+ + thiamine diphosphate + AMP (EC 2.7.6.2; THIAMIN-PYROPHOSPHOKINASE-RXN)
   enzyme: thiamine pyrophosphokinase, encoded by MELO3C016014.2, MELO3C025318.2

Genes (5): MELO3C020563.2, MELO3C022605.2, MELO3C017079.2, MELO3C016014.2, MELO3C025318.2
